Organism: Methanocaldococcus jannaschii DSM 2661, genome GCF_000091665.1 (Euryarchaeota); 4 of 8 orthologous groups of one pathway present.

- CdsA, CDP-diglyceride synthetase (COG0575; EC 2.7.7.41): MJ_RS08525 (WP_010871125.1, 177 aa)
- Psd, Phosphatidylserine decarboxylase (COG0688; EC 4.1.1.65): MJ_RS04375 (WP_010870328.1, 206 aa)
- PgpA, Phosphatidylglycerophosphatase A (COG1267; EC 3.1.3.27): MJ_RS07110 (WP_064496796.1, 143 aa)
- PgpB, Membrane-associated phospholipid phosphatase (COG0671; EC 3.1.3.27): MJ_RS01970 (WP_064496475.1, 324 aa)
Not found in this genome: PlsB (COG2937), PlsC (COG0204), Cls (COG1502), PgsA (COG0558)

Pathway or system: Phospholipid biosynthesis.
